A KEGG organism pathway
Organism: Sinimarinibacterium sp. NLF-5-8 (Prokaryotes > Bacteria > other Gammaproteobacteria > Sinimarinibacterium)
Genes are placed on KEGG's reference pathway by orthology. The organism may not use every step.

Reaction sequence 1:
(1) Pimeloyl-[acyl-carrier protein] => 8-Amino-7-oxononanoate. Pimeloyl-[acyl-carrier protein] + L-Alanine <=> 8-Amino-7-oxononanoate + Acyl-carrier protein + CO2 (R10124, EC 2.3.1.47). Catalysed by 8-amino-7-oxononanoate synthase: bioF (GT972_09895).
(2) New starting compound: Pimeloyl-CoA => 8-Amino-7-oxononanoate. Pimeloyl-CoA + L-Alanine <=> 8-Amino-7-oxononanoate + CoA + CO2 (R03210, EC 2.3.1.47). Catalysed by 8-amino-7-oxononanoate synthase: bioF.
(3) 8-Amino-7-oxononanoate => 7,8-Diaminononanoate. S-Adenosyl-L-methionine + 8-Amino-7-oxononanoate <=> S-Adenosyl-4-methylthio-2-oxobutanoate + 7,8-Diaminononanoate (R03231, EC 2.6.1.62). Catalysed by adenosylmethionine---8-amino-7-oxononanoate aminotransferase: GT972_08240.
(4) 7,8-Diaminononanoate => Dethiobiotin. ATP + 7,8-Diaminononanoate + CO2 <=> ADP + Orthophosphate + Dethiobiotin (R03182, EC 6.3.3.3). Catalysed by dethiobiotin synthetase: bioD (GT972_09890).
(5) Dethiobiotin => Biotin. Dethiobiotin + Sulfur donor + 2 S-Adenosyl-L-methionine + 2 e- + 2 H+ <=> Biotin + 2 L-Methionine + 2 5'-Deoxyadenosine (R01078, EC 2.8.1.6). Catalysed by biotin synthase: bioB (GT972_09900).

Reaction sequence 2 (genes listed for only part of it):
(1) Malonyl-[acyl-carrier protein] => Malonyl-[acp] methyl ester. Reaction R09543. No gene is listed for this step.
(2) Malonyl-[acp] methyl ester => 3-Ketoglutaryl-[acp] methyl ester. Malonyl-[acp] methyl ester + Malonyl-[acyl-carrier protein] <=> 3-Ketoglutaryl-[acp] methyl ester + CO2 + Acyl-carrier protein (R10115, EC 2.3.1.179). Catalysed by 3-oxoacyl-[acyl-carrier-protein] synthase II: fabF (GT972_04485).
(3) 3-Ketoglutaryl-[acp] methyl ester => 3-Hydroxyglutaryl-[acp] methyl ester. 3-Ketoglutaryl-[acp] methyl ester + NADPH + H+ <=> 3-Hydroxyglutaryl-[acp] methyl ester + NADP+ (R10116, EC 1.1.1.100). Catalysed by 3-oxoacyl-[acyl-carrier protein] reductase: fabG (GT972_04475), GT972_08295.
(4) 3-Hydroxyglutaryl-[acp] methyl ester => Enoylglutaryl-[acp] methyl ester. 3-Hydroxyglutaryl-[acp] methyl ester <=> Enoylglutaryl-[acp] methyl ester + H2O (R10117, EC 4.2.1.59). Catalysed by 3-hydroxyacyl-[acyl-carrier-protein] dehydratase: fabZ (GT972_01650).
(5) Enoylglutaryl-[acp] methyl ester => Glutaryl-[acp] methyl ester. Enoylglutaryl-[acp] methyl ester + NADPH + H+ <=> Glutaryl-[acp] methyl ester + NADP+ (R10118, EC 1.3.1.10). Catalysed by enoyl-[acyl-carrier protein] reductase I: GT972_02975.
(6) Glutaryl-[acp] methyl ester => 3-Ketopimeloyl-[acp] methyl ester. Glutaryl-[acp] methyl ester + Malonyl-[acyl-carrier protein] <=> 3-Ketopimeloyl-[acp] methyl ester + CO2 + Acyl-carrier protein (R10119, EC 2.3.1.179). Catalysed by 3-oxoacyl-[acyl-carrier-protein] synthase II: fabF.
(7) 3-Ketopimeloyl-[acp] methyl ester => 3-Hydroxypimeloyl-[acp] methyl ester. 3-Ketopimeloyl-[acp] methyl ester + NADPH + H+ <=> 3-Hydroxypimeloyl-[acp] methyl ester + NADP+ (R10120, EC 1.1.1.100). Catalysed by 3-oxoacyl-[acyl-carrier protein] reductase: fabG, GT972_08295.
(8) 3-Hydroxypimeloyl-[acp] methyl ester => Enoylpimeloyl-[acp] methyl ester. 3-Hydroxypimeloyl-[acp] methyl ester <=> Enoylpimeloyl-[acp] methyl ester + H2O (R10121, EC 4.2.1.59). Catalysed by 3-hydroxyacyl-[acyl-carrier-protein] dehydratase: fabZ.
(9) Enoylpimeloyl-[acp] methyl ester => Pimeloyl-[acyl-carrier protein] methyl ester. Enoylpimeloyl-[acp] methyl ester + NADPH + H+ <=> Pimeloyl-[acyl-carrier protein] methyl ester + NADP+ (R10122, EC 1.3.1.10). Catalysed by enoyl-[acyl-carrier protein] reductase I: GT972_02975.
(10) Pimeloyl-[acyl-carrier protein] methyl ester => Pimeloyl-[acyl-carrier protein]. Reaction R09725. No gene is listed for this step.

Further reactions:
  8-Amino-7-(carboxyamino)nonanoate => Dethiobiotin. 8-Amino-7-(carboxyamino)nonanoate + ATP <=> Dethiobiotin + ADP + Orthophosphate (R12934, EC 6.3.3.3). Catalysed by dethiobiotin synthetase: bioD.
  Biotin => Biotinyl-5'-AMP. ATP + Biotin <=> Diphosphate + Biotinyl-5'-AMP (R01074, EC 6.3.4.15). Catalysed by BirA family transcriptional regulator, biotin operon repressor / biotin---[acetyl-CoA-carboxylase] ligase: GT972_10340.
  Biotinyl-5'-AMP => Holo-[carboxylase]. Biotinyl-5'-AMP + Apo-[carboxylase] <=> AMP + Holo-[carboxylase] (R05145, EC 6.3.4.15). Catalysed by BirA family transcriptional regulator, biotin operon repressor / biotin---[acetyl-CoA-carboxylase] ligase: GT972_10340.

The pathway described above: Biotin metabolism - Sinimarinibacterium sp. NLF-5-8
KEGG pathway sini00780
Class: Metabolism > Metabolism of cofactors and vitamins

Biotin (vitamin H or vitamin B7) is the essential cofactor of biotin-dependent carboxylases, such as pyruvate carboxylase and acetyl-CoA carboxylase. Mammals cannot synthesize biotin, while in bacteria, fungi, and plants it is synthesized from pimelate thioester through different pathways. In E. coli and many organisms, pimelate thioester is derived from malonyl-ACP. The pathway starts with the methylation to malonyl-ACP methyl ester, followed by the fatty acid chain elongation cycle to form pimeloyl-ACP methyl ester, which is then demethylated to form pimeloyl-ACP. Pimeloyl-ACP is converted to biotin through the final four steps in the biotin bicyclic ring assembly, which are conserved among biotin-producing organisms. In B. subtilis, biotin is derived from pimeloyl-ACP formed by oxidative cleavage of long-chain acyl-ACPs. Some bacteria synthesize biotin from pimeloyl-CoA derived from pimelate. Biotin is covalently attached to biotin-dependent carboxylase by biotin protein ligase, also known as holocarboxylase synthase in mammals, to form an active holocarboxylase. After degradation of the biotinylated carboxylase into biocytin, it is further degraded by biotinidase to release free biotin, which is recycled in holocarboxylase synthesis. Biotin is catabolized by beta-oxidation of the valeric acid side chain or oxidation of sulfur in the heterocyclic ring.

Modules complete in this genome:
  Biotin biosynthesis, pimeloyl-ACP/CoA => biotin (M00123)
